Organism: Oxalicibacterium flavum. Proteins placed by automatic annotation (unreviewed entries).

Member: starch synthase (EC 2.4.1.21). Genes: glgA (GCM10007205_24160, A0A8J2XYJ8)
  [(1->4)-alpha-D-glucosyl](n) + ADP-alpha-D-glucose = [(1->4)-alpha-D-glucosyl](n+1) + ADP + H(+) [RHEA:18189]
Other members. Genes: glgB1 (GCM10007205_24120, A0A8J2UM23)

Pathway: glycogen biosynthesis (glycan biosynthesis) in Oxalicibacterium flavum.
